MapMan bin: Protein modification > phosphorylation > CMGC protein kinase superfamily > CDK protein kinase families > protein kinase (CDKA)
Species: Arabidopsis thaliana
Database: MapMan bin assignment (MapMan store resource 532)
Identifier: 18.4.3.1.1
Parent bin: Protein modification > phosphorylation > CMGC protein kinase superfamily > CDK protein kinase families

Genes assigned to this bin (1):
- CDC2 (cell division control 2)
